Pathway: Alanine, aspartate and glutamate metabolism - Pyrococcus yayanosii
KEGG pathway pya00250
Organism: Pyrococcus yayanosii (Prokaryotes > Archaea > Methanobacteriota > Pyrococcus)
Derived from the reference map by orthology, which does not show that the pathway is active here.
Class: Metabolism > Amino acid metabolism

## Reactions
- 4-Aminobutanoate <=> Succinate semialdehyde. 4-Aminobutanoate + 2-Oxoglutarate <=> Succinate semialdehyde + L-Glutamate (R01648, EC 2.6.1.19). Catalysed by 4-aminobutyrate aminotransferase: PYCH_02790, PYCH_03360, PYCH_10940.
- L-Glutamate <=> Ammonia + 2-Oxoglutarate. L-Glutamate + NAD+ + H2O <=> 2-Oxoglutarate + Ammonia + NADH + H+ (R00243, EC 1.4.1.3). Catalysed by glutamate dehydrogenase (NAD(P)+): PYCH_04880.
- L-Glutamate <=> Ammonia + 2-Oxoglutarate. L-Glutamate + NADP+ + H2O <=> 2-Oxoglutarate + Ammonia + NADPH + H+ (R00248, EC 1.4.1.13, 1.4.1.3). Catalysed by glutamate dehydrogenase (NAD(P)+): PYCH_04880; glutamate synthase (NADPH) small chain: PYCH_11210.
- L-Glutamine + 2-Oxoglutarate => L-Glutamate. 2 L-Glutamate + NADP+ <=> L-Glutamine + 2-Oxoglutarate + NADPH + H+ (R00114, EC 1.4.1.13). Catalysed by glutamate synthase (NADPH) small chain: PYCH_11210.
- L-Glutamate => L-Glutamine. ATP + L-Glutamate + Ammonia <=> ADP + Orthophosphate + L-Glutamine (R00253, EC 6.3.1.2). Catalysed by glutamine synthetase: PYCH_18910.
- L-Glutamine => Ammonia + L-Glutamate. L-Glutamine + H2O <=> L-Glutamate + Ammonia (R00256, EC 3.5.1.2). Catalysed by phosphoribosylformylglycinamidine synthase subunit PurQ / glutaminase: PYCH_15940.
- L-Glutamine => D-Glucosamine 6-phosphate. L-Glutamine + D-Fructose 6-phosphate <=> L-Glutamate + D-Glucosamine 6-phosphate (R00768, EC 2.6.1.16). Catalysed by glutamine---fructose-6-phosphate transaminase (isomerizing): PYCH_19190.
- L-Glutamine => 5-Phosphoribosylamine. 5-Phosphoribosylamine + Diphosphate + L-Glutamate <=> L-Glutamine + 5-Phospho-alpha-D-ribose 1-diphosphate + H2O (R01072, EC 2.4.2.14). Catalysed by amidophosphoribosyltransferase: PYCH_00690.
- L-Alanine => Pyruvate. L-Alanine + Glyoxylate <=> Pyruvate + Glycine (R00369, EC 2.6.1.-). Catalysed by glyoxylate aminotransferase: PYCH_11820.
- L-Aspartate <=> Oxaloacetate. L-Aspartate + 2-Oxoglutarate <=> Oxaloacetate + L-Glutamate (R00355, EC 2.6.1.1). Catalysed by aspartate aminotransferase: PYCH_02880.
- L-Aspartate => Oxaloacetate. L-Aspartate + H2O + Oxygen <=> Oxaloacetate + Ammonia + Hydrogen peroxide (R00357, EC 1.4.3.16). Catalysed by L-aspartate oxidase: PYCH_17500.
- L-Asparagine => L-Aspartate. L-Asparagine + H2O <=> L-Aspartate + Ammonia (R00485, EC 3.5.1.1). Catalysed by L-asparaginase: PYCH_17370; L-asparaginase / beta-aspartyl-peptidase: PYCH_16850.
- L-Aspartate <=> D-Aspartate (R00491, EC 5.1.1.13). Catalysed by aspartate racemase: PYCH_06720.
- L-Aspartate <=> L-Asparagine. ATP + L-Aspartate + L-Glutamine + H2O <=> AMP + Diphosphate + L-Asparagine + L-Glutamate (R00578, EC 6.3.5.4). Catalysed by asparagine synthase (glutamine-hydrolysing): PYCH_07220.
- L-Aspartate => N6-(1,2-Dicarboxyethyl)-AMP. GTP + IMP + L-Aspartate <=> GDP + Orthophosphate + N6-(1,2-Dicarboxyethyl)-AMP (R01135, EC 6.3.4.4). Catalysed by adenylosuccinate synthase: PYCH_18510.
- N6-(1,2-Dicarboxyethyl)-AMP => Fumarate. N6-(1,2-Dicarboxyethyl)-AMP <=> Fumarate + AMP (R01083, EC 4.3.2.2). Catalysed by adenylosuccinate lyase: PYCH_12060.
- L-Aspartate => N-Carbamoyl-L-aspartate. Carbamoyl phosphate + L-Aspartate <=> Orthophosphate + N-Carbamoyl-L-aspartate (R01397, EC 2.1.3.2). Catalysed by aspartate carbamoyltransferase catalytic subunit: PYCH_07500; aspartate carbamoyltransferase regulatory subunit: PYCH_07510.
